A KEGG organism pathway
Organism: Burkholderia cepacia DDS 7H-2 (Prokaryotes > Bacteria > Betaproteobacteria > Burkholderia)
Derived from the reference map by orthology, which does not show that the pathway is active here.

Interactions and regulation (reference wiring, genes placed by orthology)
  Key: -> activation, -| inhibition, => induced expression, =| repressed expression, --- binding, -+- dissociation, ..> indirect effect, -/- lost interaction, ... state change.
  mexA group (mexA, acrA, DM42_3027 [acrA], DM42_3667 [acrA], DM42_7272 [acrA]) --- acrB group (acrB, DM42_2461 [acrB], DM42_3028 [acrB], DM42_3666 [acrB], DM42_7271 [acrB], DM42_7396 [acrB])
  the complex of mexA group + acrB group --- DM42_3772 [tolC]/DM42_3786 [tolC]/DM42_6085 [tolC]
  lpxA -> KDO2-lipid A

Genes
  arnC (DM42_3240): undecaprenyl-phosphate 4-deoxy-4-formamido-L-arabinose transferase [K10012; EC 2.4.2.53]
  DM42_3237: polysaccharide deacetylase family protein [K13014; EC 3.5.1.-]
  DM42_2505: N-acetylmuramoyl-L-alanine amidase family protein [K01448; EC 3.5.1.28]
  DM42_5912: N-acetylmuramoyl-L-alanine amidase family protein [K01448; EC 3.5.1.28]
  DM42_2453: peptidase Do family protein [K04771; EC 3.4.21.107]
  DM42_6251: PDZ domain protein [K04771; EC 3.4.21.107]
  DM42_696: peptidase Do family protein [K04771; EC 3.4.21.107]
  dsbA (DM42_2150): disulfide interchange protein DsbA [K03673; EC 1.8.4.15]
  DM42_3007: cyclophilin type peptidyl-prolyl cis-trans isomerase/CLD family protein [K03767; EC 5.2.1.8]
  mexA (DM42_2460): multidrug resistance protein mexA [K03585]
  DM42_3027: efflux transporter, RND family, MFP subunit [K03585]
  DM42_3667: efflux transporter, RND family, MFP subunit [K03585]
  DM42_7272: efflux transporter, RND family, MFP subunit [K03585]
  acrA (DM42_7280): acriflavine resistance protein A [K03585]
  mexA (DM42_7397): multidrug resistance protein mexA [K03585]
  DM42_2461: RND transporter, hydrophobe/amphiphile efflux-1 family protein [K18138]
  DM42_3028: acrB/AcrD/AcrF family protein [K18138]
  DM42_3666: acrB/AcrD/AcrF family protein [K18138]
  DM42_7271: acrB/AcrD/AcrF family protein [K18138]
  acrB (DM42_7281): acriflavine resistance protein B [K18138]
  DM42_7396: RND transporter, hydrophobe/amphiphile efflux-1 family protein [K18138]
  DM42_3772: outer membrane efflux family protein [K12340]
  DM42_3786: type I secretion outer membrane , TolC family protein [K12340]
  DM42_6085: outer membrane efflux family protein [K12340]
  lpxA (DM42_3091): acyl-[acyl-carrier-protein]-UDP-N-acetylglucosamine O-acyltransferase [K00677; EC 2.3.1.129]
  DM42_6277: hypothetical protein [K14205; EC 2.3.2.3]

This pathway is Cationic antimicrobial peptide (CAMP) resistance - Burkholderia cepacia DDS 7H-2.
KEGG pathway bced01503
Class: Human Diseases > Drug resistance: antimicrobial
